MapMan bin: Protein biosynthesis > organelle machinery > mitochondrial ribosome > large ribosomal subunit proteome > component mtRPL10 or psRPL10
Species: Tripterygium wilfordii
Database: MapMan bin assignment (PLAZA 5.0)
Identifier: 17.7.1.1.10
Parent bin: Protein biosynthesis > organelle machinery > mitochondrial ribosome > large ribosomal subunit proteome

Genes assigned to this bin (1):
- TWI38G0010
